Organism: Brachypodium distachyon
Source: PlantRegMap
Method: promoter motif matches that lie in conserved elements or pass the FunTFBS conservation filter

Targets with a functional binding site (FunTFBS) (15):
Bradi1g00900, Bradi1g18270, Bradi1g29680, Bradi1g54147, Bradi1g58420, Bradi2g10370, Bradi2g13540, Bradi2g18220, Bradi2g59920, Bradi3g10730, Bradi3g19830, Bradi3g39910, Bradi4g16857, Bradi4g22760, Bradi4g32500

Targets with a motif in a conserved element (90):
Bradi1g03900, Bradi1g07310, Bradi1g09170, Bradi1g09960, Bradi1g14927, Bradi1g17510, Bradi1g21740, Bradi1g24100, Bradi1g25370, Bradi1g31196, Bradi1g34331, Bradi1g34838, Bradi1g37562, Bradi1g37876, Bradi1g43280, Bradi1g50057, Bradi1g55230, Bradi1g55370, Bradi1g55535, Bradi1g57910, Bradi1g59020, Bradi1g59650, Bradi1g64391, Bradi1g64395, Bradi1g65540,
Bradi1g65910, Bradi1g68502, Bradi1g69430, Bradi1g69470, Bradi1g69710, Bradi1g74700, Bradi1g76190, Bradi1g77150, Bradi1g78040, Bradi2g01360, Bradi2g01485, Bradi2g01490, Bradi2g01746, Bradi2g05420, Bradi2g05430, Bradi2g06200, Bradi2g08817, Bradi2g12050, Bradi2g12053, Bradi2g17675, Bradi2g21290, Bradi2g22180, Bradi2g25094, Bradi2g25600, Bradi2g28890,
Bradi2g33995, Bradi2g34000, Bradi2g38590, Bradi2g42830, Bradi2g43830, Bradi2g61215, Bradi2g61240, Bradi2g61712, Bradi3g10820, Bradi3g11028, Bradi3g14350, Bradi3g19589, Bradi3g33390, Bradi3g42190, Bradi3g42240, Bradi3g51800, Bradi3g53950, Bradi3g55210, Bradi3g57240, Bradi4g01320, Bradi4g02521, Bradi4g03500, Bradi4g19100, Bradi4g20520, Bradi4g27430,
Bradi4g29752, Bradi4g31550, Bradi4g31970, Bradi4g32751, Bradi4g35670, Bradi4g36690, Bradi4g37640, Bradi4g41400, Bradi4g41770, Bradi5g17187, Bradi5g22770, Bradi5g24027, Bradi5g24690, Bradi5g25810, Bradi5g25850

Regulon: Bradi2g06890 targets
